Glycine, serine and threonine metabolism - Acidianus sulfidivorans
KEGG pathway asul00260
Organism: Acidianus sulfidivorans (Prokaryotes > Archaea > Thermoproteota > Acidianus)
The steps and any description are KEGG's general ones. This genome's genes are matched to them by orthology.
Only part of this genome's gene assignments is listed here.
Class: Metabolism > Amino acid metabolism

Threonine biosynthesis, aspartate => homoserine => threonine (module M00018, partly present)
1) L-Aspartate => 4-Phospho-L-aspartate. ATP + L-Aspartate <=> ADP + 4-Phospho-L-aspartate (R00480, EC 2.7.2.4). Catalysed by aspartate kinase: DFR86_09590.
2) 4-Phospho-L-aspartate => L-Aspartate 4-semialdehyde. L-Aspartate 4-semialdehyde + Orthophosphate + NADP+ <=> 4-Phospho-L-aspartate + NADPH + H+ (R02291, EC 1.2.1.11). Catalysed by aspartate-semialdehyde dehydrogenase: asd (DFR86_09595).
3) L-Aspartate 4-semialdehyde <=> L-Homoserine. L-Homoserine + NAD+ <=> L-Aspartate 4-semialdehyde + NADH + H+ (R01773, EC 1.1.1.3). Catalysed by homoserine dehydrogenase: DFR86_08215. Alternatively: L-Homoserine + NADP+ <=> L-Aspartate 4-semialdehyde + NADPH + H+ (R01775, EC 1.1.1.3). Catalysed by homoserine dehydrogenase: DFR86_08215.
4) L-Homoserine => O-Phospho-L-homoserine. Reaction R01771.
5) O-Phospho-L-homoserine => L-Threonine. O-Phospho-L-homoserine + H2O <=> L-Threonine + Orthophosphate (R01466, EC 4.2.3.1). Catalysed by threonine synthase: DFR86_09585.

Glycine cleavage system (module M00621, partly present)
1) Glycine + Lipoylprotein => [Protein]-S8-aminomethyldihydrolipoyllysine + CO2. Reaction R03425.
2) [Protein]-S8-aminomethyldihydrolipoyllysine + Tetrahydrofolate <=> Dihydrolipoylprotein + 5,10-Methylenetetrahydrofolate + Ammonia (R04125, EC 2.1.2.10). Catalysed by glycine cleavage system T protein (aminomethyltransferase): gcvT (DFR86_09395).
3) Dihydrolipoylprotein => Lipoylprotein. Dihydrolipoylprotein + NAD+ <=> Lipoylprotein + NADH + H+ (R03815, EC 1.8.1.4). Catalysed by dihydrolipoyl dehydrogenase: DFR86_01885, DFR86_05440, DFR86_08380, DFR86_10740.
4) From the substrate of step 2: Glycine + Tetrahydrofolate => Ammonia + 5,10-Methylenetetrahydrofolate. Glycine + Tetrahydrofolate + NAD+ <=> 5,10-Methylenetetrahydrofolate + Ammonia + CO2 + NADH + H+ (R01221, EC 1.4.1.27). Catalysed by dihydrolipoyl dehydrogenase: DFR86_01885, DFR86_05440, DFR86_08380, DFR86_10740; glycine cleavage system T protein (aminomethyltransferase): gcvT; glycine cleavage system H protein: DFR86_10800.

Further reactions
* Glycine <=> L-Serine. 5,10-Methylenetetrahydrofolate + Glycine + H2O <=> Tetrahydrofolate + L-Serine (R00945, EC 2.1.2.1). Catalysed by glycine hydroxymethyltransferase: DFR86_09310.
* 3-Phospho-D-glycerate <=> 3-Phosphonooxypyruvate. 3-Phospho-D-glycerate + NAD+ <=> 3-Phosphonooxypyruvate + NADH + H+ (R01513, EC 1.1.1.95). Catalysed by D-3-phosphoglycerate dehydrogenase / 2-oxoglutarate reductase: DFR86_09465.
* L-Serine => L-Tryptophan. L-Serine + Indoleglycerol phosphate <=> L-Tryptophan + D-Glyceraldehyde 3-phosphate + H2O (R02722, EC 4.2.1.20). Catalysed by tryptophan synthase alpha chain: DFR86_09540; tryptophan synthase beta chain: DFR86_04810, DFR86_09545.
* D-Glycerate => 2-Phospho-D-glycerate. D-Glycerate + ATP <=> 2-Phospho-D-glycerate + ADP (R08572, EC 2.7.1.165). Catalysed by glycerate 2-kinase: DFR86_05460.
* 2-Phospho-D-glycerate <=> 3-Phospho-D-glycerate (R01518, EC 5.4.2.11, 5.4.2.12). Catalysed by 2,3-bisphosphoglycerate-dependent phosphoglycerate mutase: DFR86_02535; 2,3-bisphosphoglycerate-independent phosphoglycerate mutase: DFR86_06040.
